# Redox homeostasis > ascorbate-based redox regulation > ascorbate metabolism > L-galactose biosynthesis pathway > GDP-L-galactose phosphorylase (VTC2/5)

Organism: Triticum aestivum
Source: MapMan bin assignment (PLAZA 5.0)

Genes assigned to this bin (9):
LOC123102767, LOC123062830, LOC123071673, LOC123091368, LOC123080023, LOC123110933, LOC123086534, LOC123120007, LOC123096339

Identifier: 10.5.6.1.5
Parent bin: Redox homeostasis > ascorbate-based redox regulation > ascorbate metabolism > L-galactose biosynthesis pathway
